ABC transporters - Amedibacterium intestinale JCM 30884
KEGG pathway aarg02010
Organism: Amedibacterium intestinale JCM 30884 (Prokaryotes > Bacteria > other Bacillota > Amedibacterium)
Derived from the reference map by orthology, which does not show that the pathway is active here.
Class: Environmental Information Processing > Membrane transport

[Interactions and regulation (reference wiring, genes placed by orthology)]
- Orthophosphate is linked to the complex of pstB + Aargi30884_18720 [pstA] + pstC + pstS2 (relation type not given).
- Orthophosphoric monoester is linked to the complex of phnC + phnE2/Aargi30884_26160 [phnE] + Aargi30884_26130 [phnD] (relation type not given).
- Teichoic acid is linked to the complex of tagH + tagG (relation type not given).
- Bacitracin is linked to the complex of Aargi30884_07410 [bcrA]/Aargi30884_23120 [bcrA] + Aargi30884_07390 [bcrB]/Aargi30884_07400 [bcrB]/Aargi30884_23130 [bcrB] (relation type not given).
- Spermidine/Putrescine is linked to the complex of Aargi30884_25760 [potA] + potB + potCD + potCD/Aargi30884_10530 [potD] (relation type not given).
- Molybdate is linked to the complex of modC + modB + Aargi30884_16020 [modA] (relation type not given).
- Bacitracin is linked to the complex of Aargi30884_05460 [bceA] + Aargi30884_05450 [bceB] (relation type not given).
- L-Arginine/L-Lysine/L-Histidine is linked to the complex of Aargi30884_18790 [artP] + Aargi30884_18810 [artQ] + Aargi30884_18800 [artR] (relation type not given).
- Maltose/Maltodextrin is linked to Aargi30884_25990 [msmX] (relation type not given).
- Betaine/Choline/L-Proline is linked to the complex of Aargi30884_06120 [opuA] + Aargi30884_06130 [opuC] (relation type not given).
- Galactose oligosaccharide/Cyclomaltodextrin/Maltodextrin is linked to Aargi30884_25990 [msmX] (relation type not given).
- L-Lysine is linked to the complex of Aargi30884_01370 [lysY] + Aargi30884_01360 [lysX2] + Aargi30884_01350 [lysX1] (relation type not given).
- L-Valine/L-Leucine/L-Isoleucine is linked to the complex of livF + livG + Aargi30884_26660 [livM] + livH + Aargi30884_26640 [livK] (relation type not given).
- Melibiose/Raffinose/Isomaltotriose is linked to Aargi30884_25990 [msmX] (relation type not given).
- Mannitol/D-Sorbitol is linked to Aargi30884_25990 [msmX] (relation type not given).
- D-Methionine is linked to the complex of metN1 + Aargi30884_02670 [metI] + metQ (relation type not given).
- Sucrose/Maltose/alpha,alpha-Trehalose is linked to Aargi30884_25990 [msmX] (relation type not given).
- Oligopeptide is linked to the complex of oppF + Aargi30884_18970 [oppD] + Aargi30884_18960 [oppC] + oppB + oppA (relation type not given).
- N-Acetyl-D-glucosamine is linked to the complex of Aargi30884_25960 [ngcG] + Aargi30884_25950 [ngcF] + Aargi30884_25940 [ngcE] (relation type not given).
- Cellobiose is linked to Aargi30884_25990 [msmX] (relation type not given).
- alpha-1,5-L-Arabinobiose/alpha-1,5-L-Arabinotriose/alpha-1,5-L-Arabinotetraose is linked to Aargi30884_25990 [msmX] (relation type not given).
- Chitobiose is linked to Aargi30884_25990 [msmX] (relation type not given).
- D-Glucose/D-Mannose is linked to Aargi30884_25990 [msmX] (relation type not given).
- Adenosine/Inosine/Uridine is linked to the complex of Aargi30884_07240 [bmpA] + Aargi30884_07210 [nupC] + Aargi30884_07230 [nupA] + Aargi30884_07220 [nupB] (relation type not given).
- Zinc cation is linked to Aargi30884_02900 [znuA] (relation type not given).
- AI-2/D-Ribose/D-Xylose is linked to rbsB (relation type not given).
- Biotin is linked to the complex of ecfT + ecfA1 + ecfA2 (relation type not given).

[Genes]
- Aargi30884_16020: molybdate ABC transporter substrate-binding protein [K02020]
- modB (Aargi30884_16010): molybdenum ABC transporter permease subunit [K02018]
- modC (Aargi30884_16000): ABC transporter [K02017; EC 7.3.2.5]
- Aargi30884_10530: spermidine/putrescine ABC transporter substrate-binding protein [K11069]
- potCD (Aargi30884_25780): spermidine/putrescine ABC transporter permease [K11069, K11070]
- potB (Aargi30884_25770): ABC transporter permease [K11071]
- Aargi30884_25760: hypothetical protein [K11072; EC 7.6.2.11]
- Aargi30884_06130: glycine/betaine ABC transporter substrate-binding protein [K05845]
- Aargi30884_06120: glycine/betaine ABC transporter ATP-binding protein [K05847; EC 7.6.2.9]
- Aargi30884_25990: ABC transporter ATP-binding protein [K10112; EC 7.5.2.-]
- Aargi30884_25940: sugar ABC transporter substrate-binding protein [K10200]
- Aargi30884_25950: ABC transporter permease [K10201]
- Aargi30884_25960: sugar ABC transporter permease [K10202]
- Aargi30884_07240: BMP family ABC transporter substrate-binding protein [K07335]
- Aargi30884_07220: ABC transporter permease [K23535]
- Aargi30884_07210: ABC transporter permease [K23536]
- Aargi30884_07230: heme ABC transporter ATP-binding protein [K23537]
- rbsB (Aargi30884_18000): ribose ABC transporter substrate-binding protein [K10439]
- pstS2 (Aargi30884_18740): phosphate-binding protein PstS 2 [K02040]
- pstC (Aargi30884_18730): phosphate transport system permease protein [K02037]
- Aargi30884_18720: hypothetical protein [K02038]
- pstB (Aargi30884_18710): phosphate import ATP-binding protein PstB [K02036; EC 7.3.2.1]
- Aargi30884_26130: hypothetical protein [K02044]
- phnE2 (Aargi30884_26150): phosphonate ABC transporter, permease protein PhnE [K02042]
- Aargi30884_26160: phosphonate ABC transporter permease [K02042]
- phnC (Aargi30884_26140): phosphonates import ATP-binding protein PhnC [K02041; EC 7.3.2.2]
- Aargi30884_18790: ABC transporter substrate-binding protein [K23059]
- Aargi30884_18810: arginine ABC transporter permease [K17077]
- Aargi30884_18800: arginine ABC transporter ATP-binding protein [K23060; EC 7.4.2.1]
- Aargi30884_01350: hypothetical protein [K17073]
- Aargi30884_01360: amino acid ABC transporter substrate-binding protein [K17074]
- Aargi30884_01370: peptide ABC transporter ATP-binding protein [K17076]
- Aargi30884_26640: ethanolamine utilization protein EutJ [K01999]
- livH (Aargi30884_26650): branched-chain amino acid ABC transporter permease [K01997]
- Aargi30884_26660: branched-chain amino acid ABC transporter permease [K01998]
- livG (Aargi30884_26670): ABC transporter ATP-binding protein [K01995]
- livF (Aargi30884_26680): ABC transporter ATP-binding protein [K01996]
- metQ (Aargi30884_02680): methionine ABC transporter substrate-binding protein [K02073]
- Aargi30884_02670: ABC transporter permease [K02072]
- metN1 (Aargi30884_02660): methionine import ATP-binding protein MetN 1 [K02071]
- oppA (Aargi30884_18940): peptide ABC transporter substrate-binding protein [K15580]
- oppB (Aargi30884_18950): peptide ABC transporter permease [K15581]
- Aargi30884_18960: peptide ABC transporter permease [K15582]
- Aargi30884_18970: ABC transporter ATP-binding protein [K15583]
- oppF (Aargi30884_18980): oligopeptide transport ATP-binding protein OppF [K10823]
- Aargi30884_02900: adhesin [K09815]
- ecfT (Aargi30884_13950): energy-coupling factor transporter transmembrane protein EcfT [K16785]
- ecfA1 (Aargi30884_13970): energy-coupling factor transporter ATP-binding protein EcfA1 [K16786; EC 7.-.-.-]
- ecfA2 (Aargi30884_13960): energy-coupling factor transporter ATP-binding protein EcfA2 [K16787; EC 7.-.-.-]
- Aargi30884_04580: permease [K11051]
- Aargi30884_04570: ABC transporter [K11050]
- tagG (Aargi30884_26890): teichoic acid translocation permease protein TagG [K09692]
- tagH (Aargi30884_26900): teichoic acids export ATP-binding protein TagH [K09693; EC 7.5.2.4]
- Aargi30884_07390: ABC transporter permease [K19310]
- Aargi30884_07400: ABC transporter permease [K19310]
- Aargi30884_23130: ABC transporter multidrug-family permease Tn916-like, CTn1-Orf10 [K19310]
- Aargi30884_07410: bacitracin ABC transporter ATP-binding protein [K19309]
- Aargi30884_23120: bacitracin ABC transporter ATP-binding protein [K19309]
- Aargi30884_05450: ABC transporter permease [K11632]
- Aargi30884_05460: ABC transporter ATP-binding protein [K11631]
- Aargi30884_00970: hypothetical protein [K20491]
- spaG (Aargi30884_00980): multidrug ABC transporter permease [K20492]
- Aargi30884_00960: antibiotic ABC transporter ATP-binding protein [K20490]
- ftsX_1 (Aargi30884_24790): cell division protein FtsX [K09811]
- ftsX_2 (Aargi30884_24820): cell division protein FtsX [K09811]
- ftsX_3 (Aargi30884_25800): cell division protein FtsX [K09811]
- ftsE_1 (Aargi30884_24780): cell division ATP-binding protein FtsE [K09812]
- ftsE_2 (Aargi30884_24810): putative cell-division ATP-binding protein [K09812]
- Aargi30884_25290: ABC transporter [K18887]
- Aargi30884_09830: ABC transporter [K18887]
- Aargi30884_22340: ABC transporter [K18887]
- Aargi30884_22350: ABC transporter [K18888]
- Aargi30884_25300: ABC transporter [K18888]
- Aargi30884_09820: ABC transporter [K18888]
- Aargi30884_20610: Msr family ABC-F type ribosomal protection protein [K18231]
